Streptomycin biosynthesis in Schaalia turicensis
Subsystem of 131111.13 (emmamglass/PATHGENN), a genome-scale metabolic model of Schaalia turicensis. It holds 6 reactions and 7 genes.
The model file names no subsystems; reactions are grouped by the subsystem or pathway that their identifiers have in BiGG, VMH, KEGG or MetaCyc, so a group may be only a fragment of its pathway.
Identifiers like esl:O3K_00460 are KEGG genes, often of other species, which seem to stand in for this genome's matching genes.

1. ATP:streptomycin 6-phosphotransferase (rxn01593_c), EC 2.7.1.72
   Streptomycin + ATP <=> Streptomycin 6-phosphate + ADP + H+  (cytosol)
   Genes: esl:O3K_00460

2. myo-Inositol:NAD+ 2-oxidoreductase (rxn00879_c), EC 1.1.1.18
   L-Inositol + NAD <=> 2-Inosose + NADH + H+  (cytosol)
   Genes: sen:SACE_4537

3. Dtdp-4-Dehydrorhamnose Reductase (rxn32259_c), EC 1.1.1.133
   dTDP-4-oxo-L-rhamnose + NADPH + H+ <=> dTDP-rhamnose + NADP  (cytosol)
   Genes: aos:AXE84_07825

4. Hexokinase (rxn34232_c), EC 2.7.1.1, 2.7.1.2
   ATP + D-Glucose <=> ADP + H+ + D-glucose-6-phosphate  (cytosol)
   Genes: atm:ANT_13270 or dca:Desca_2521

5. Dttp:Alpha-D-Glucose-1-Phosphate Thymidylyltransferase (rxn33715_c), EC 2.7.7.24
   Glucose-1-phosphate + TTP <=> PPi + dTDPglucose  (cytosol)
   Genes: amy:ADJ76_01380

6. Dtdp-Glucose 4,6-Dehydratase (rxn33182_c), EC 4.2.1.46
   dTDPglucose => dTDP-4-oxo-6-deoxy-D-glucose + H2O  (cytosol)
   Genes: soo:FBF35_03070